MapMan bin: Protein translocation > mitochondrion > inner mitochondrion membrane TIM22 insertion system
Species: Cucumis sativus
Database: MapMan bin assignment (MapMan store resource 536)
Identifier: 23.2.4
Parent bin: Protein translocation > mitochondrion
Child terms with annotated genes: Protein translocation > mitochondrion > inner mitochondrion membrane TIM22 insertion system > component Tim22 (1); Protein translocation > mitochondrion > inner mitochondrion membrane TIM22 insertion system > component Tim8 (1); Protein translocation > mitochondrion > inner mitochondrion membrane TIM22 insertion system > component Tim9 (1); Protein translocation > mitochondrion > inner mitochondrion membrane TIM22 insertion system > component Tim10 (1); Protein translocation > mitochondrion > inner mitochondrion membrane TIM22 insertion system > component Tim13 (1)

Protein translocation > mitochondrion > inner mitochondrion membrane TIM22 insertion system > component Tim22 (1):
csav3_1g036620

Protein translocation > mitochondrion > inner mitochondrion membrane TIM22 insertion system > component Tim8 (1):
- csav3_1g000290

Protein translocation > mitochondrion > inner mitochondrion membrane TIM22 insertion system > component Tim9 (1):
csav3_3g034900

Protein translocation > mitochondrion > inner mitochondrion membrane TIM22 insertion system > component Tim10 (1):
- csav3_1g035840

Protein translocation > mitochondrion > inner mitochondrion membrane TIM22 insertion system > component Tim13 (1):
csav3_5g001470
